CTP biosynthesis via salvage pathway in Anoxybacter fermentans

Class: Pyrimidine metabolism. Proteins placed by automatic annotation (unreviewed entries).

Sub-pathway: CTP from cytidine
Step 1 of 3: uridine/cytidine kinase (EC 2.7.1.48). Genes: udk (BBF96_11200, A0A3S9SZY2)
  cytidine + ATP = CMP + ADP + H(+) [RHEA:24674]
  uridine + ATP = UMP + ADP + H(+) [RHEA:16825]
